1,6-anhydro-N-acetylmuramate degradation in Jiangella mangrovi

Class: Amino-sugar metabolism. Proteins placed by automatic annotation (unreviewed entries).

Member: anhydro-N-acetylmuramic acid kinase (EC 2.7.1.170). Genes: anmK (HD601_000813, A0A7W9LJN3)
  1,6-anhydro-N-acetyl-beta-muramate + ATP + H2O = N-acetyl-D-muramate 6-phosphate + ADP + H(+) [RHEA:24952]
